# Ribosome - Blautia massiliensis
KEGG pathway bmas03010
Organism: Blautia massiliensis (Prokaryotes > Bacteria > Clostridia > Blautia)
The steps and any description are KEGG's general ones. This genome's genes are matched to them by orthology.
Class: Genetic Information Processing > Translation

Genes:
  LK422_00005: 16S ribosomal RNA [K01977]
  LK422_02590: 16S ribosomal RNA [K01977]
  LK422_04745: 16S ribosomal RNA [K01977]
  LK422_05810: 16S ribosomal RNA [K01977]
  LK422_06130: 16S ribosomal RNA [K01977]
  LK422_13250: 16S ribosomal RNA [K01977]
  LK422_16970: 16S ribosomal RNA [K01977]
  LK422_00015: 23S ribosomal RNA [K01980]
  LK422_02610: 23S ribosomal RNA [K01980]
  LK422_04755: 23S ribosomal RNA [K01980]
  LK422_05820: 23S ribosomal RNA [K01980]
  LK422_06140: 23S ribosomal RNA [K01980]
  LK422_13240: 23S ribosomal RNA [K01980]
  LK422_16990: 23S ribosomal RNA [K01980]
  rrf (LK422_00010): 5S ribosomal RNA [K01985]
  rrf (LK422_02595): 5S ribosomal RNA [K01985]
  rrf (LK422_04750): 5S ribosomal RNA [K01985]
  rrf (LK422_05815): 5S ribosomal RNA [K01985]
  rrf (LK422_06135): 5S ribosomal RNA [K01985]
  rrf (LK422_13245): 5S ribosomal RNA [K01985]
  rrf (LK422_16975): 5S ribosomal RNA [K01985]
  rpsB (LK422_10090): 30S ribosomal protein S2 [K02967]
  rpsC (LK422_13015): 30S ribosomal protein S3 [K02982]
  rpsD (LK422_12895): 30S ribosomal protein S4 [K02986]
  rpsE (LK422_12960): 30S ribosomal protein S5 [K02988]
  rpsF (LK422_04520): 30S ribosomal protein S6 [K02990]
  rpsG (LK422_15590): 30S ribosomal protein S7 [K02992]
  rpsH (LK422_12975): 30S ribosomal protein S8 [K02994]
  rpsI (LK422_03380): 30S ribosomal protein S9 [K02996]
  rpsJ (LK422_13050): 30S ribosomal protein S10 [K02946]
  rpsK (LK422_12900): 30S ribosomal protein S11 [K02948]
  rpsL (LK422_15595): 30S ribosomal protein S12 [K02950]
  rpsM (LK422_12905): 30S ribosomal protein S13 [K02952]
  LK422_12980: type Z 30S ribosomal protein S14 [K02954]
  rpsO (LK422_05400): 30S ribosomal protein S15 [K02956]
  rpsP (LK422_06640): 30S ribosomal protein S16 [K02959]
  rpsQ (LK422_13000): 30S ribosomal protein S17 [K02961]
  rpsR (LK422_04530): 30S ribosomal protein S18 [K02963]
  rpsS (LK422_13025): 30S ribosomal protein S19 [K02965]
  rpsT (LK422_02935): 30S ribosomal protein S20 [K02968]
  rpsU (LK422_08485): 30S ribosomal protein S21 [K02970]
  rplA (LK422_00170): 50S ribosomal protein L1 [K02863]
  rplB (LK422_13030): 50S ribosomal protein L2 [K02886]
  rplC (LK422_13045): 50S ribosomal protein L3 [K02906]
  rplD (LK422_13040): 50S ribosomal protein L4 [K02926]
  rplE (LK422_12985): 50S ribosomal protein L5 [K02931]
  rplF (LK422_12970): 50S ribosomal protein L6 [K02933]
  rplI (LK422_04540): 50S ribosomal protein L9 [K02939]
  rplJ (LK422_15320): 50S ribosomal protein L10 [K02864]
  rplK (LK422_00165): 50S ribosomal protein L11 [K02867]
  rplL (LK422_15315): 50S ribosomal protein L7/L12 [K02935]
  rplM (LK422_03375): 50S ribosomal protein L13 [K02871]
  rplN (LK422_12995): 50S ribosomal protein L14 [K02874]
  rplO (LK422_12950): 50S ribosomal protein L15 [K02876]
  rplP (LK422_13010): 50S ribosomal protein L16 [K02878]
  LK422_12885: 50S ribosomal protein L17 [K02879]
  rplR (LK422_12965): 50S ribosomal protein L18 [K02881]
  rplS (LK422_06165): 50S ribosomal protein L19 [K02884]
  rplT (LK422_14245): 50S ribosomal protein L20 [K02887]
  rplU (LK422_07065): 50S ribosomal protein L21 [K02888]
  rplV (LK422_13020): 50S ribosomal protein L22 [K02890]
  rplW (LK422_13035): 50S ribosomal protein L23 [K02892]
  rplX (LK422_12990): 50S ribosomal protein L24 [K02895]
  rpmA (LK422_07075): 50S ribosomal protein L27 [K02899]
  rpmB (LK422_08715): 50S ribosomal protein L28 [K02902]
  rpmC (LK422_13005): 50S ribosomal protein L29 [K02904]
  rpmD (LK422_12955): 50S ribosomal protein L30 [K02907]
  rpmE (LK422_14555): 50S ribosomal protein L31 [K02909]
  rpmF (LK422_06535): 50S ribosomal protein L32 [K02911]
  rpmG (LK422_00150): 50S ribosomal protein L33 [K02913]
  rpmH (LK422_16590): 50S ribosomal protein L34 [K02914]
  rpmI (LK422_14250): 50S ribosomal protein L35 [K02916]
  rpmJ (LK422_12910): 50S ribosomal protein L36 [K02919]
